Peptidoglycan biosynthesis - Streptomyces qaidamensis
KEGG pathway stsi00550
Organism: Streptomyces qaidamensis (Prokaryotes > Bacteria > Actinomycetota > Streptomyces)
Derived from the reference map by orthology, which does not show that the pathway is active here.
Class: Metabolism > Glycan biosynthesis and metabolism

## Reactions
  UDP-N-acetyl-alpha-D-glucosamine => UDP-N-acetyl-3-(1-carboxyvinyl)-D-glucosamine. Phosphoenolpyruvate + UDP-N-acetyl-alpha-D-glucosamine <=> UDP-N-acetyl-3-(1-carboxyvinyl)-D-glucosamine + Orthophosphate (R00660, EC 2.5.1.7). Catalysed by UDP-N-acetylglucosamine 1-carboxyvinyltransferase: A4E84_15510, A4E84_30700.
  UDP-N-acetyl-3-(1-carboxyvinyl)-D-glucosamine => UDP-N-acetylmuramate. UDP-N-acetylmuramate + NAD+ <=> UDP-N-acetyl-3-(1-carboxyvinyl)-D-glucosamine + NADH + H+ (R03191, EC 1.3.1.98). Catalysed by UDP-N-acetylmuramate dehydrogenase: A4E84_24085.
  UDP-N-acetylmuramate => UDP-N-acetylmuramoyl-L-alanine. ATP + UDP-N-acetylmuramate + L-Alanine <=> ADP + Orthophosphate + UDP-N-acetylmuramoyl-L-alanine (R03193, EC 6.3.2.8). Catalysed by UDP-N-acetylmuramate--alanine ligase: A4E84_31075.
  UDP-N-acetylmuramoyl-L-alanine => UDP-N-acetylmuramoyl-L-alanyl-D-glutamate. ATP + UDP-N-acetylmuramoyl-L-alanine + D-Glutamate <=> ADP + Orthophosphate + UDP-N-acetylmuramoyl-L-alanyl-D-glutamate (R02783, EC 6.3.2.9). Catalysed by UDP-N-acetylmuramoylalanine--D-glutamate ligase: murD (A4E84_10770).
  UDP-N-acetylmuramoyl-L-alanyl-gamma-D-glutamyl-L-lysine + D-Alanyl-D-alanine => UDPMurNAc(oyl-L-Ala-D-gamma-Glu-L-Lys-D-Ala-D-Ala). ATP + UDP-N-acetylmuramoyl-L-alanyl-gamma-D-glutamyl-L-lysine + D-Alanyl-D-alanine <=> ADP + Orthophosphate + UDPMurNAc(oyl-L-Ala-D-gamma-Glu-L-Lys-D-Ala-D-Ala) (R04573, EC 6.3.2.10). Catalysed by UDP-N-acetylmuramoyl-tripeptide--D-alanyl-D-alanine ligase: A4E84_10780.
  UDPMurNAc(oyl-L-Ala-D-gamma-Glu-L-Lys-D-Ala-D-Ala) + di-trans,poly-cis-Undecaprenyl phosphate => MurAc(oyl-L-Ala-D-gamma-Glu-L-Lys-D-Ala-D-Ala)-diphospho-undecaprenol. UDPMurNAc(oyl-L-Ala-D-gamma-Glu-L-Lys-D-Ala-D-Ala) + di-trans,poly-cis-Undecaprenyl phosphate <=> UMP + MurAc(oyl-L-Ala-D-gamma-Glu-L-Lys-D-Ala-D-Ala)-diphospho-undecaprenol (R05629, EC 2.7.8.13). Catalysed by phospho-N-acetylmuramoyl-pentapeptide-transferase: A4E84_10775.
  MurAc(oyl-L-Ala-D-gamma-Glu-L-Lys-D-Ala-D-Ala)-diphospho-undecaprenol => Undecaprenyl-diphospho-N-acetylmuramoyl-(N-acetylglucosamine)-L-alanyl-gamma-D-glutamyl-L-lysyl-D-alanyl-D-alanine. MurAc(oyl-L-Ala-D-gamma-Glu-L-Lys-D-Ala-D-Ala)-diphospho-undecaprenol + UDP-N-acetyl-alpha-D-glucosamine <=> Undecaprenyl-diphospho-N-acetylmuramoyl-(N-acetylglucosamine)-L-alanyl-gamma-D-glutamyl-L-lysyl-D-alanyl-D-alanine + UDP (R05662, EC 2.4.1.227). Catalysed by UDP-N-acetylglucosamine--N-acetylmuramyl-(pentapeptide) pyrophosphoryl-undecaprenol N-acetylglucosamine transferase: A4E84_10760.
  Undecaprenyl-diphospho-N-acetylmuramoyl-(N-acetylglucosamine)-L-alanyl-gamma-D-glutamyl-L-lysyl-D-alanyl-D-alanine => Undecaprenyl-diphospho-N-acetylmuramoyl-(N-acetylglucosamine)-L-alanyl-D-isoglutaminyl-L-lysyl-D-alanyl-D-alanine. ATP + Undecaprenyl-diphospho-N-acetylmuramoyl-(N-acetylglucosamine)-L-alanyl-gamma-D-glutamyl-L-lysyl-D-alanyl-D-alanine + Ammonia <=> ADP + Orthophosphate + Undecaprenyl-diphospho-N-acetylmuramoyl-(N-acetylglucosamine)-L-alanyl-D-isoglutaminyl-L-lysyl-D-alanyl-D-alanine (R05030, EC 6.3.5.13). Catalysed by lipid II isoglutaminyl synthase (glutamine-hydrolysing): A4E84_05955; lipid II isoglutaminyl synthase (glutamine-hydrolysing): A4E84_05950.
  UDP-N-acetylmuramoyl-L-alanyl-D-glutamate => UDP-N-acetylmuramoyl-L-alanyl-gamma-D-glutamyl-meso-2,6-diaminopimelate. ATP + UDP-N-acetylmuramoyl-L-alanyl-D-glutamate + meso-2,6-Diaminoheptanedioate <=> ADP + Orthophosphate + UDP-N-acetylmuramoyl-L-alanyl-gamma-D-glutamyl-meso-2,6-diaminopimelate (R02788, EC 6.3.2.13). Catalysed by UDP-N-acetylmuramoyl-L-alanyl-D-glutamate--2,6-diaminopimelate ligase: A4E84_10785.
  UDP-N-acetylmuramoyl-L-alanyl-gamma-D-glutamyl-meso-2,6-diaminopimelate + D-Alanyl-D-alanine => UDP-N-acetylmuramoyl-L-alanyl-D-glutamyl-6-carboxy-L-lysyl-D-alanyl-D-alanine. ATP + UDP-N-acetylmuramoyl-L-alanyl-gamma-D-glutamyl-meso-2,6-diaminopimelate + D-Alanyl-D-alanine <=> ADP + Orthophosphate + UDP-N-acetylmuramoyl-L-alanyl-D-glutamyl-6-carboxy-L-lysyl-D-alanyl-D-alanine (R04617, EC 6.3.2.10). Catalysed by UDP-N-acetylmuramoyl-tripeptide--D-alanyl-D-alanine ligase: A4E84_10780.
  UDP-N-acetylmuramoyl-L-alanyl-D-glutamyl-6-carboxy-L-lysyl-D-alanyl-D-alanine + di-trans,poly-cis-Undecaprenyl phosphate => Undecaprenyl-diphospho-N-acetylmuramoyl-L-alanyl-D-glutamyl-meso-2,6-diaminopimeloyl-D-alanyl-D-alanine. UDP-N-acetylmuramoyl-L-alanyl-D-glutamyl-6-carboxy-L-lysyl-D-alanyl-D-alanine + di-trans,poly-cis-Undecaprenyl phosphate <=> UMP + Undecaprenyl-diphospho-N-acetylmuramoyl-L-alanyl-D-glutamyl-meso-2,6-diaminopimeloyl-D-alanyl-D-alanine (R05630, EC 2.7.8.13). Catalysed by phospho-N-acetylmuramoyl-pentapeptide-transferase: A4E84_10775.
  Undecaprenyl-diphospho-N-acetylmuramoyl-L-alanyl-D-glutamyl-meso-2,6-diaminopimeloyl-D-alanyl-D-alanine => Undecaprenyl-diphospho-N-acetylmuramoyl-(N-acetylglucosamine)-L-alanyl-D-glutamyl-meso-2,6-diaminopimeloyl-D-alanyl-D-alanine. Undecaprenyl-diphospho-N-acetylmuramoyl-L-alanyl-D-glutamyl-meso-2,6-diaminopimeloyl-D-alanyl-D-alanine + UDP-N-acetyl-alpha-D-glucosamine <=> Undecaprenyl-diphospho-N-acetylmuramoyl-(N-acetylglucosamine)-L-alanyl-D-glutamyl-meso-2,6-diaminopimeloyl-D-alanyl-D-alanine + UDP (R05032, EC 2.4.1.227). Catalysed by UDP-N-acetylglucosamine--N-acetylmuramyl-(pentapeptide) pyrophosphoryl-undecaprenol N-acetylglucosamine transferase: A4E84_10760.
  UDP-N-acetyl-3-(1-carboxyvinyl)-D-glucosamine => UDP-N-acetylmuramate. UDP-N-acetylmuramate + NADP+ <=> UDP-N-acetyl-3-(1-carboxyvinyl)-D-glucosamine + NADPH + H+ (R03192, EC 1.3.1.98). Catalysed by UDP-N-acetylmuramate dehydrogenase: A4E84_24085.
  D-Alanine <=> D-Alanyl-D-alanine. ATP + 2 D-Alanine <=> ADP + Orthophosphate + D-Alanyl-D-alanine (R01150, EC 6.3.2.4). Catalysed by D-alanine-D-alanine ligase: A4E84_28490.
  trans,trans-Farnesyl diphosphate => di-trans,poly-cis-Undecaprenyl diphosphate. trans,trans-Farnesyl diphosphate + 8 Isopentenyl diphosphate <=> di-trans,poly-cis-Undecaprenyl diphosphate + 8 Diphosphate (R06447, EC 2.5.1.31). Catalysed by undecaprenyl diphosphate synthase: A4E84_13160.
  di-trans,poly-cis-Undecaprenyl diphosphate => di-trans,poly-cis-Undecaprenyl phosphate. di-trans,poly-cis-Undecaprenyl diphosphate + H2O <=> di-trans,poly-cis-Undecaprenyl phosphate + Orthophosphate (R05627, EC 3.6.1.27). Catalysed by undecaprenyl-diphosphatase: A4E84_03595, A4E84_06455; undecaprenyl-diphosphatase: A4E84_18800.

## Other genes on the map
  A4E84_25965: penicillin-binding protein [K05366; EC 2.4.99.28, 3.4.16.4]
  A4E84_10765: cell division protein FtsW [K03588; EC 2.4.99.28]
  A4E84_20580: cell division protein FtsW [K03588; EC 2.4.99.28]
  A4E84_27160: cell division protein FtsW [K03588; EC 2.4.99.28]
  A4E84_13655: rod shape-determining protein RodA [K05837; EC 2.4.99.28]
  A4E84_13660: penicillin-binding protein 2 [K05515; EC 3.4.16.4]
  A4E84_10790: cell division protein [K03587; EC 3.4.16.4]
  A4E84_09475: penicillin-binding protein [K05364]
  A4E84_20575: penicillin-binding protein [K05364]
  A4E84_27155: penicillin-binding protein [K05364]
  A4E84_17245: D-alanyl-D-alanine carboxypeptidase [K07258; EC 3.4.16.4]
  A4E84_20780: D-alanyl-D-alanine carboxypeptidase [K07258; EC 3.4.16.4]
  A4E84_25080: D-alanyl-D-alanine carboxypeptidase [K07258; EC 3.4.16.4]
  A4E84_22665: D-alanyl-D-alanine carboxypeptidase [K07259; EC 3.4.16.4, 3.4.21.-]
